A KEGG organism pathway
Organism: Tsukamurella pulmonis (Prokaryotes > Bacteria > Actinomycetota > Tsukamurella)
Projected from a reference pathway through KEGG orthologs, so not all of it need apply to this organism.

Reactions:
- 2-Hydroxy-2,4-pentadienoate => 4-Hydroxy-2-oxopentanoate. 2-Hydroxy-2,4-pentadienoate + H2O <=> 4-Hydroxy-2-oxopentanoate (R02601, EC 4.2.1.80). Catalysed by 2-keto-4-pentenoate hydratase: TPB0596_41340, TPB0596_45460.
- 4-Hydroxy-2-oxopentanoate => Pyruvate + Acetaldehyde. Acetaldehyde + Pyruvate <=> 4-Hydroxy-2-oxopentanoate (R00750, EC 4.1.3.39). Catalysed by 4-hydroxy 2-oxovalerate aldolase: mhpE (TPB0596_41360).
- Acetaldehyde => Acetyl-CoA. Acetaldehyde + CoA + NAD+ <=> Acetyl-CoA + NADH + H+ (R00228, EC 1.2.1.10). Catalysed by acetaldehyde dehydrogenase: mhpF (TPB0596_41370).

Compounds on the reference map, across all species:
Pyruvate; Acetyl-CoA; Acetaldehyde; Catechol; Anthranilate; Benzoate; 2-Hydroxy-2,4-pentadienoate; Salicylate; 2-Hydroxy-6-oxo-6-phenylhexa-2,4-dienoate; 4-Chlorobenzoate; 2-Hydroxymuconate; Biphenyl-2,3-diol; 4-Chlorophenylacetate; gamma-Oxalocrotonate; 2,2',3-Trihydroxybiphenyl; 4-Hydroxy-2-oxopentanoate; 1,1-Dichloro-2,2-bis(4-chlorophenyl)ethylene; DDT; 4-Chlorobiphenyl; cis-2,3-Dihydro-2,3-dihydroxy-4'-chlorobiphenyl; 2,3-Dihydroxy-4'-chlorobiphenyl; 2-Hydroxy-6-oxo-6-(4'-chlorophenyl)-hexa-2,4-dienoate; Biphenyl; cis-2,3-Dihydro-2,3-dihydroxybiphenyl; 1,1-Dichloro-2-(dihydroxy-4'-chlorophenyl)-2-(4'-chlorophenyl)ethylene; 6-Oxo-2-hydroxy-7-(4'-chlorophenyl)-3,8,8-trichloroocta-2E,4E,7E-trienoate; 2-(4'-Chlorophenyl)-3,3-dichloropropenoate; 2,3,7,8-Tetrachlorodibenzodioxin; Dibenzofuran; 2-Hydroxy-6-oxo-6-(2-hydroxyphenyl)-hexa-2,4-dienoate; Dibenzo-p-dioxin; 2,2',3-Trihydroxydiphenylether; 2-Hydroxy-6-oxo-6-(2-hydroxyphenoxy)-hexa-2,4-dienoate; Carbazole; 2'-Aminobiphenyl-2,3-diol; 2-Hydroxy-6-oxo-(2'-aminophenyl)-hexa-2,4-dienoate; 3,4,3',4'-Tetrachlorobiphenyl; 2-Hydroxy-3-chloropenta-2,4-dienoate; 3,3',4,4',5-Pentachlorobiphenyl; 1,2,3,7,8-Pentachlorodibenzodioxin; 1,2,3,4,7,8-Hexachlorodibenzodioxin; 1,2,3,6,7,8-Hexachlorodibenzodioxin; 1,2,3,7,8,9-Hexachlorodibenzodioxin; 1,2,3,4,6,7,8-Heptachlorodibenzodioxin; 2,3,7,8-Tetrachlorodibenzofuran; 1,2,3,7,8-Pentachlorodibenzofuran; 2,3,4,7,8-Pentachlorodibenzofuran; 1,2,3,4,7,8-Hexachlorodibenzofuran; 1,2,3,7,8,9-Hexachlorodibenzofuran; 1,2,3,6,7,8-Hexachlorodibenzofuran; 2,3,4,6,7,8-Hexachlorodibenzofuran; 1,2,3,4,6,7,8-Heptachlorodibenzofuran; 1,2,3,4,7,8,9-Heptachlorodibenzofuran; 1,2,3,4,6,7,8,9-Octachlorodibenzofuran; 3,4,4',5-Tetrachlorobiphenyl; 3,4,5,3',4',5'-Hexachlorobiphenyl; 2,3,4,3',4'-Pentachlorobiphenyl; 2,3,4,4',5-Pentachlorobiphenyl; 2,3',4,4',5-Pentachlorobiphenyl; 2,3',4,4',5'-Pentachlorobiphenyl; 2,3,3',4,4',5-Hexachlorobiphenyl; 2,3,3',4,4',5'-Hexachlorobiphenyl; 2,3',4,4',5,5'-Hexachlorobiphenyl; 2,3,3',4,4',5,5'-Heptachlorobiphenyl; 1,2,3,4,6,7,8,9-Octachlorodibenzo-p-dioxin; cis-3-[2,2-Dichloro-1-(4-chlorophenyl)vinyl]-6-chlorocyclohexa-3,5-diene-1,2-diol

Name of this pathway: Dioxin degradation - Tsukamurella pulmonis
KEGG pathway tpul00621
Class: Metabolism > Xenobiotics biodegradation and metabolism

Dioxins and dioxin-like compounds, including PCDDs, PCDFs and PCBs, are persistent organic pollutants (POPs) that are resistant to environmental degradation. However, POPs can be degraded by certain microorganisms with acquisition of a novel set of enzymes, such as biphenyl degradation by Paraburkholderia xenovorans LB400 involving four novel enzymes encoded in operon-like structures. DDT, another POP, and carbazol are also known to be degraded in similar pathways.

Related pathways:
- Citrate cycle (TCA cycle); Tyrosine metabolism; Benzoate degradation; Pyruvate metabolism; Aminobenzoate degradation
